EMBL GEMs Rhodococcus fascians A44A A44a: Nucleotide Salvage Pathway
Organism: Rhodococcus fascians A44A A44a
98 reactions and 70 genes.
The model file names no subsystems; reactions are grouped by the subsystem or pathway that their identifiers have in BiGG, VMH, KEGG or MetaCyc, so a group may be only a fragment of its pathway.

reaction | equation | compartment | EC | gene rule | PMID
ADK1: Adenylate kinase | AMP + ATP ⇌ 2 ADP | cytosol | 2.7.4.3 | WP_019663568.1 | -
ADK3: Adentylate kinase (GTP) | AMP + GTP ⇌ ADP + GDP | cytosol | 2.7.4.4 | WP_019663568.1 | -
ADNCYC: Adenylate cyclase | ATP → CAMP + Diphosphate | cytosol | 4.6.1.1 | WP_019666652.1 or WP_019666922.1 or WP_019667960.1 or WP_037181099.1 | -
PDE1: 3',5'-cyclic-nucleotide phosphodiesterase | CAMP + H2O → AMP + H+ | cytosol | 3.1.4.53 | WP_019665315.1 or WP_020110407.1 or WP_020110545.1 | -
ADPRDP: ADPribose diphosphatase | ADPribose + H2O → AMP + 2 H+ + Alpha-D-Ribose 5-phosphate | cytosol | 3.6.1.13 | WP_019666691.1 or WP_019668015.1 or WP_026347790.1 or WP_033188363.1 | -
AP4AS: Ap4A synthetase | 2 ATP + H+ → P1,P4-Bis(5'-adenosyl) tetraphosphate + Diphosphate | cytosol | 2.7.7 | WP_019663067.1 | -
AP4AH: Ap4A hydrolase | P1,P4-Bis(5'-adenosyl) tetraphosphate + H2O → 2 ADP + 2 H+ | cytosol | 3.6.1.41 | WP_019664004.1 | -
ATPHs: ATP amine hydrolysis (spontaneous) | ATP + H+ + H2O → ITP + Ammonium | cytosol | 3.5.4.18 | none (spontaneous) | -
ADK4: Adentylate kinase (ITP) | AMP + ITP ⇌ ADP + IDP | cytosol | - | WP_019663568.1 | -
NTP10: Nucleoside-triphosphatase (ITP) | H2O + ITP → H+ + IDP + Phosphate | cytosol | 3.6.1.5 | WP_020112112.1 or WP_037184629.1 | -
NTPP9: Nucleoside triphosphate pyrophosphorylase (itp) | H2O + ITP → H+ + IMP + Diphosphate | cytosol | 3.6.1.8 | WP_037181022.1 | -
NTD11: 5'-nucleotidase (IMP) | H2O + IMP → Inosine + Phosphate | cytosol | 3.1.3.5 | WP_027498975.1 | -
INSH: Inosine hydrolase | H2O + Inosine → Hypoxanthine + D-Ribose | cytosol | 3.2.2.8 | WP_037181306.1 | -
HXAND: Hypoxanthine dehydrogenase | H2O + Hypoxanthine + NAD+ → H+ + NADH + Xanthine | cytosol | 1.17.1.4 | WP_026347467.1 or WP_037141550.1 or WP_052060101.1 | -
PUNP7: Purine-nucleoside phosphorylase (Xanthosine) | Phosphate + Xanthosine ⇌ Alpha-D-Ribose 1-phosphate + Xanthine | cytosol | 2.4.2.1 | WP_033190495.1 | -
PUNP1: Purine-nucleoside phosphorylase (Adenosine) | Adenosine + Phosphate ⇌ Adenine + Alpha-D-Ribose 1-phosphate | cytosol | 2.4.2.1 | WP_033190495.1 | -
ADPT: Adenine phosphoribosyltransferase | Adenine + 5-Phospho-alpha-D-ribose 1-diphosphate → AMP + Diphosphate | cytosol | 2.4.2.8 | WP_019663987.1 | -
PUNP2: Purine-nucleoside phosphorylase (Deoxyadenosine) | Deoxyadenosine + Phosphate ⇌ 2-Deoxy-D-ribose 1-phosphate + Adenine | cytosol | 2.4.2.1 | WP_033190495.1 | -
PUNP4: Purine-nucleoside phosphorylase (Deoxyguanosine) | Deoxyguanosine + Phosphate ⇌ 2-Deoxy-D-ribose 1-phosphate + Guanine | cytosol | 2.4.2.4 | WP_033190495.1 | -
PUNP6: Purine-nucleoside phosphorylase (Deoxyinosine) | Deoxyinosine + Phosphate ⇌ 2-Deoxy-D-ribose 1-phosphate + Hypoxanthine | cytosol | 2.4.2.4 | WP_033190495.1 | -
TMDPP: Thymidine phosphorylase | Phosphate + Thymidine ⇌ 2-Deoxy-D-ribose 1-phosphate + Thymine | cytosol | 2.4.2.4 | WP_037181568.1 | -
HXPRT: Hypoxanthine phosphoribosyltransferase (Hypoxanthine) | Hypoxanthine + 5-Phospho-alpha-D-ribose 1-diphosphate → IMP + Diphosphate | cytosol | 2.4.2.8 | WP_019663052.1 | -
PUNP5: Purine-nucleoside phosphorylase (Inosine) | Inosine + Phosphate ⇌ Hypoxanthine + Alpha-D-Ribose 1-phosphate | cytosol | 2.4.2.15 | WP_033190495.1 | -
PUNP3: Purine-nucleoside phosphorylase (Guanosine) | Guanosine + Phosphate ⇌ Guanine + Alpha-D-Ribose 1-phosphate | cytosol | 2.4.2.15 | WP_033190495.1 | -
GUAD: Guanine deaminase | Guanine + H+ + H2O → Ammonium + Xanthine | cytosol | 3.5.4.3 | WP_037159442.1 or WP_037183121.1 | -
XAND: Xanthine dehydrogenase | H2O + NAD+ + Xanthine → H+ + NADH + Urate | cytosol | 1.17.1.4 | WP_026347467.1 or WP_037141550.1 or WP_037183503.1 or WP_052060101.1 | -
PYNP2r: Pyrimidine-nucleoside phosphorylase (uracil) | Phosphate + Uridine ⇌ Alpha-D-Ribose 1-phosphate + Uracil | cytosol | 2.4.2.3 | WP_019667374.1 | -
UPPRT: Uracil phosphoribosyltransferase | 5-Phospho-alpha-D-ribose 1-diphosphate + Uracil → Diphosphate + UMP | cytosol | 2.4.2.9 | WP_026347964.1 or WP_080737962.1 | -
NTD2: 5'-nucleotidase (UMP) | H2O + UMP → Phosphate + Uridine | cytosol | 3.1.3.5 | WP_020110162.1 or WP_027498975.1 | -
URIK1: Uridine kinase  ATPUridine | ATP + Uridine → ADP + H+ + UMP | cytosol | 2.7.1.48 | WP_019663511.1 | -
UMPK: UMP kinase | ATP + UMP ⇌ ADP + UDP | cytosol | 2.7.4.4 | WP_019664242.1 or WP_033188366.1 | -
URIK2: Uridine kinase (GTP:Uridine) | GTP + Uridine → GDP + H+ + UMP | cytosol | 2.7.1.48 | WP_019663511.1 | -
CSND: Cytosine deaminase | Cytosine + H+ + H2O → Ammonium + Uracil | cytosol | 3.5.4.1 | WP_020111055.1 | -
CYTK1: Cytidylate kinase (CMP) | ATP + CMP ⇌ ADP + CDP | cytosol | 2.7.4.25 | WP_033188366.1 | -
NDPK3: Nucleoside-diphosphate kinase (ATP:CDP) | ATP + CDP ⇌ ADP + CTP | cytosol | 2.7.4.6 | WP_026347734.1 | -
NTP5: Nucleoside-triphosphatase (CTP) | CTP + H2O → CDP + H+ + Phosphate | cytosol | 3.6.1.5 | WP_020112112.1 or WP_037184629.1 | -
RNDR3: Ribonucleoside-diphosphate reductase (CDP) | CDP + Reduced thioredoxin → DCDP + H2O + Oxidized thioredoxin | cytosol | 1.17.4.1 | WP_019665070.1 or WP_019665833.1 or (WP_019668011.1 and WP_019668012.1) | -
CYTK2: Cytidylate kinase (dCMP) | ATP + DCMP ⇌ ADP + DCDP | cytosol | 2.7.4.25 | WP_033188366.1 | -
NDPK7: Nucleoside-diphosphate kinase (ATP:dCDP) | ATP + DCDP ⇌ ADP + DCTP | cytosol | 2.7.4.6 | WP_026347734.1 | -
DCTPD: DCTP deaminase | DCTP + H+ + H2O → DUTP + Ammonium | cytosol | 3.5.4.13 | WP_019665613.1 | -
DUTPDP: DUTP diphosphatase | DUTP + H2O → DUMP + H+ + Diphosphate | cytosol | 3.6.1.23 | WP_019668015.1 or WP_020110181.1 or WP_037161433.1 | -
NTD1: 5'-nucleotidase (dUMP) | DUMP + H2O → Deoxyuridine + Phosphate | cytosol | 3.1.3.89 | WP_020110162.1 or WP_027498975.1 | -
DURIK1: Deoxyuridine kinase (ATP:Deoxyuridine) | ATP + Deoxyuridine → ADP + DUMP + H+ | cytosol | 2.7.1.21 | - | -
TMDS: Thymidylate synthase | DUMP + 5,10-Methylenetetrahydrofolate → 7,8-Dihydrofolate + DTMP | cytosol | 2.1.1.45 | WP_019664130.1 or WP_020111453.1 or WP_037184703.1 | -
DTMPK: DTMP kinase | ATP + DTMP ⇌ ADP + DTDP | cytosol | 2.7.4.9 | WP_037181534.1 | -
NDPK4: Nucleoside-diphosphate kinase (ATP:dTDP) | ATP + DTDP ⇌ ADP + DTTP | cytosol | 2.7.4.6 | WP_026347734.1 | -
NTPP7: Nucleoside triphosphate pyrophosphorylase (dttp) | DTTP + H2O → DTMP + H+ + Diphosphate | cytosol | 3.6.1.19 | WP_019668015.1 or WP_037161433.1 | -
NTD5: 5'-nucleotidase (dTMP) | DTMP + H2O → Phosphate + Thymidine | cytosol | 3.1.3.89 | WP_020110162.1 or WP_027498975.1 | -
NDPK6: Nucleoside-diphosphate kinase (ATP:dUDP) | ATP + DUDP ⇌ ADP + DUTP | cytosol | 2.7.4.6 | WP_026347734.1 | -
NTPP3: Nucleoside triphosphate pyrophosphorylase (dctp) | DCTP + H2O → DCMP + H+ + Diphosphate | cytosol | 3.6.1.65 | WP_019668015.1 or WP_037161433.1 or WP_052060061.1 | -
NTD3: 5'-nucleotidase (dCMP) | DCMP + H2O → Deoxycytidine + Phosphate | cytosol | 3.1.3.89 | WP_027498975.1 | -
NTPP4: Nucleoside triphosphate pyrophosphorylase (ctp) | CTP + H2O → CMP + H+ + Diphosphate | cytosol | 3.6.1.8 | WP_037161433.1 or WP_052060061.1 | -
RNTR3: Ribonucleoside triphosphate reductase  CTP | CTP + Reduced thioredoxin → DCTP + H2O + Oxidized thioredoxin | cytosol | 1.17.4.2 | WP_019665833.1 | -
DGUNC: Diguanylate cyclase | 2 GTP → 2 Diphosphate + Cyclic diguanosine monophosphate | cytosol | - | WP_019665284.1 or WP_020110545.1 or WP_020111245.1 or WP_020112236.1 or WP_020112402.1 or WP_037158464.1 or WP_037163083.1 or WP_037182131.1 or WP_037182750.1 or WP_037183133.1 or WP_037183499.1 | -
GTPH1: GTP diphosphohydrolase | GTP + 2 H2O → GMP + 2 H+ + 2 Phosphate | cytosol | 3.6.1.5 | WP_019663986.1 | -
GK1: Guanylate kinase (GMP:ATP) | ATP + GMP ⇌ ADP + GDP | cytosol | 2.7.4.8 | WP_019666382.1 | -
NTD9: 5'-nucleotidase (GMP) | GMP + H2O → Guanosine + Phosphate | cytosol | 3.1.3.5 | WP_027498975.1 | -
GTPHs: GTP amine hydrolysis (spontaneous) | GTP + H+ + H2O → Ammonium + XTP | cytosol | - | none (spontaneous) | -
NTPP11: Nucleoside triphosphate pyrophosphorylase (xtp) | H2O + XTP → H+ + Diphosphate + Xanthosine 5'-phosphate | cytosol | 3.6.1.66 | WP_037181022.1 | -
NTD10: 5'-nucleotidase (XMP) | H2O + Xanthosine 5'-phosphate → Phosphate + Xanthosine | cytosol | 3.1.3.5 | WP_027498975.1 | -
GUACYC: Guanylate cyclase | GTP → 3',5'-Cyclic GMP + Diphosphate | cytosol | 4.6.1.2 | WP_019667960.1 | -
PDE4: 3',5'-cyclic-nucleotide phosphodiesterase | 3',5'-Cyclic GMP + H2O → GMP + H+ | cytosol | 3.1.4.35 | WP_019665315.1 or WP_020110407.1 | -
LDGUNPD: Linear diguanylate phosphodiesterase | H2O + 5-Phosphoguanylyl(3->5)guanosine → 2 GMP + H+ | cytosol | - | - | -
NDPK1: Nucleoside-diphosphate kinase (ATP:GDP) | ATP + GDP ⇌ ADP + GTP | cytosol | 2.7.4.6 | WP_026347734.1 | -
NDPK2: Nucleoside-diphosphate kinase (ATP:UDP) | ATP + UDP ⇌ ADP + UTP | cytosol | 2.7.4.6 | WP_026347734.1 | -
NTPP8: Nucleoside triphosphate pyrophosphorylase (utp) | H2O + UTP → H+ + Diphosphate + UMP | cytosol | 3.6.1.8 | WP_037161433.1 | -
RNTR4: Ribonucleoside triphosphate reductase  UTP | Reduced thioredoxin + UTP → DUTP + H2O + Oxidized thioredoxin | cytosol | 1.17.4.2 | WP_019665833.1 | -
RNTR4c: Ribonucleoside-triphosphate reductase (UTP) (flavodoxin) | UTP + Flavodoxin (reduced) - obsolete → DUTP + H2O + Flavodoxin (oxidized) - obsolete | cytosol | - | - | -
NNATr: Nicotinate-nucleotide adenylyltransferase | ATP + H+ + Nicotinate D-ribonucleotide ⇌ Deamino-NAD+ + Diphosphate | cytosol | 2.7.7.18 | WP_080733907.1 | -
NTD4: 5'-nucleotidase (CMP) | CMP + H2O → Cytidine + Phosphate | cytosol | 3.1.3.91 | WP_027498975.1 | -
CYTD: Cytidine deaminase | Cytidine + H+ + H2O → Ammonium + Uridine | cytosol | 3.5.4.5 | WP_026347967.1 | -
CYTDK1: ATP:cytidine 5'-phosphotransferase | ATP + Cytidine → ADP + CMP + H+ | cytosol | 2.7.1.48 | WP_019663511.1 | -
CYTDK2: Cytidine kinase (GTP) | Cytidine + GTP → CMP + GDP + H+ | cytosol | 2.7.1.48 | WP_019663511.1 | -
NTD7: 5'-nucleotidase (AMP) | AMP + H2O → Adenosine + Phosphate | cytosol | 3.1.3.5 | WP_027498975.1 | -
ADA: Adenosine deaminase | Adenosine + H+ + H2O → Inosine + Ammonium | cytosol | 3.5.4.4 | WP_037181566.1 or WP_037182517.1 | -
ADNK1: Adenosine kinase | Adenosine + ATP → ADP + AMP + H+ | cytosol | 2.7.1.74 | WP_019665975.1 | -
NTP3: Nucleoside-triphosphatase (GTP) | GTP + H2O → GDP + H+ + Phosphate | cytosol | 3.6.5.6 | WP_020112112.1 or WP_037184629.1 | -
NTPP2: Nucleoside triphosphate pyrophosphorylase (gtp) | GTP + H2O → GMP + H+ + Diphosphate | cytosol | 3.6.1.8 | WP_037161433.1 | -
NTPP6: Nucleoside triphosphate pyrophosphorylase (atp) | ATP + H2O → AMP + H+ + Diphosphate | cytosol | 3.6.1.8 | WP_037161433.1 | -
NTPTP2: Nucleoside triphosphate tripolyhydrolase | GTP + H2O → Guanosine + Inorganic triphosphate | cytosol | - | WP_037141707.1 | -
RNDR1: Ribonucleoside-diphosphate reductase (ADP) | ADP + Reduced thioredoxin → DADP + H2O + Oxidized thioredoxin | cytosol | 1.17.4.1 | WP_019665070.1 or WP_019665833.1 | -
DADK: Deoxyadenylate kinase | ATP + DAMP ⇌ ADP + DADP | cytosol | 2.7.4.3 | WP_037160653.1 | -
NDPK8: Nucleoside-diphosphate kinase (ATP:dADP) | ATP + DADP ⇌ ADP + DATP | cytosol | 2.7.4.6 | WP_026347734.1 | -
DATPHs: DATP amine hydrolysis (spontaneous) | DATP + H+ + H2O → DITP + Ammonium | cytosol | - | none (spontaneous) | -
NTPP10: Nucleoside triphosphate pyrophosphorylase (ditp) | DITP + H2O → DIMP + H+ + Diphosphate | cytosol | 3.6.1.66 | WP_037181022.1 | -
NTD12: 5'-nucleotidase (dIMP) | DIMP + H2O → Deoxyinosine + Phosphate | cytosol | - | WP_027498975.1 | -
NTPP5: Nucleoside triphosphate pyrophosphorylase (datp) | DATP + H2O → DAMP + H+ + Diphosphate | cytosol | 3.6.1.19 | WP_019664000.1 or WP_019668015.1 or WP_037161433.1 | -
NTD6: 5'-nucleotidase (dAMP) | DAMP + H2O → Deoxyadenosine + Phosphate | cytosol | 3.1.3.89 | WP_027498975.1 | -
DADA: Deoxyadenosine deaminase | Deoxyadenosine + H+ + H2O → Deoxyinosine + Ammonium | cytosol | 3.5.4.4 | WP_037182517.1 | -
RNDR2: Ribonucleoside-diphosphate reductase (GDP) | GDP + Reduced thioredoxin → DGDP + H2O + Oxidized thioredoxin | cytosol | 1.17.4.1 | WP_019665070.1 or WP_019665833.1 or (WP_019668011.1 and WP_019668012.1) | -
DGK1: Deoxyguanylate kinase (dGMP:ATP) | ATP + DGMP ⇌ ADP + DGDP | cytosol | 2.7.4.8 | WP_019666382.1 | -
NDPK5: Nucleoside-diphosphate kinase (ATP:dGDP) | ATP + DGDP ⇌ ADP + DGTP | cytosol | 2.7.4.6 | WP_026347734.1 | -
NTPP1: Nucleoside triphosphate pyrophosphorylase (dgtp) | DGTP + H2O → DGMP + H+ + Diphosphate | cytosol | 3.6.1.19 | WP_037161433.1 | -
NTD8: 5'-nucleotidase (dGMP) | DGMP + H2O → Deoxyguanosine + Phosphate | cytosol | 3.1.3.89 | WP_027498975.1 | -
NTPTP1: Nucleoside triphosphate tripolyhydrolase | DGTP + H2O → Deoxyguanosine + Inorganic triphosphate | cytosol | 3.1.5.1 | WP_037141707.1 | -
RNDR4: Ribonucleoside-diphosphate reductase (UDP) | Reduced thioredoxin + UDP → DUDP + H2O + Oxidized thioredoxin | cytosol | 1.17.4.1 | WP_019665070.1 or WP_019665833.1 | -
RNTR1: Ribonucleoside triphosphate reductase  ATP | ATP + Reduced thioredoxin → DATP + H2O + Oxidized thioredoxin | cytosol | 1.17.4.2 | WP_019665833.1 | -
RNTR2: Ribonucleoside triphosphate reductase  GTP | GTP + Reduced thioredoxin → DGTP + H2O + Oxidized thioredoxin | cytosol | 1.17.4.2 | WP_019665833.1 | -